Pathway: Vancomycin resistance - Roseinatronobacter sp. S2
KEGG pathway pbae01502
Organism: Roseinatronobacter sp. S2 (Prokaryotes > Bacteria > Alphaproteobacteria > Roseinatronobacter)
The steps and any description are KEGG's general ones. This genome's genes are matched to them by orthology.
Class: Human Diseases > Drug resistance: antimicrobial

Vancomycin (VCM) is a glycopeptide antibiotic agent that inhibits the synthesis of peptidolgycan in the production of bacterial cell walls. It is active in most Gram-positive bacteria and acts by binding to the D-Ala-D-Ala C-terminus of pentapeptide, thus blocking the addition of subunits to the peptidoglycan backbone. The resistance to VCM was first described among enterococci in the late 1980s in Europe. Subsequently, vancomycin-resistant enteococci (VRE) have been observed in many countries. The genes encoding resistance are carried on plasmids that can tranfer themselves from cell to cell and on tranponsons that can jump from plamids to the chromosome. Up to now, at least six resistance operon types are characterized, namely VanA, VanB, VanC, VanD, VanE and VanG. The VanA and VanB operons are detected on plasmids or in the chromosome, whereas the rest are found in the chromosome. In addition, Streptomyces, which is non-pathogenic, non-glycopeptide-producing actinomycete, also shows high-level resistance to VCM. In Streptomyces, novel genes (vanK and vanJ) are characterized with no counterparts found in the resistance clusters of pathogenic bacteria. The expression of vancomycin resistance pathway is induced by the VanS-VanR two component system, and D-Ala-D-Lac or D-Ala-D-Ser dipsipeptides are formed in place of D-Ala-D-Ala dipeptide. Thus, VCM cannot bind to pentadepsipeptide[D-Lac] or pentadepsipeptide[D-Ser]. The D-Ala-D-Lac variation shows high levels of resistance to VCM, especially in VanA type, wheras the D-Ala-D-Ser variation shows low levels of resistance. The modified pepidoglycan can interact with cross-linking enzymes (PBPs), thus cell wall is successfully formed.

[Genes]
- P8S53_14955: D-alanine--D-alanine ligase [K01921; EC 6.3.2.4]
- alr (P8S53_10965): alanine racemase [K01775; EC 5.1.1.1]
- murF (P8S53_07240): UDP-N-acetylmuramoyl-tripeptide--D-alanyl-D-alanine ligase [K01929; EC 6.3.2.10]
- mraY (P8S53_07245): phospho-N-acetylmuramoyl-pentapeptide-transferase [K01000; EC 2.7.8.13]
- P8S53_00145: UDP-N-acetylglucosamine--N-acetylmuramyl-(pentapeptide) pyrophosphoryl-undecaprenol N-acetylglucosamine transferase [K02563; EC 2.4.1.227]
